MapMan bin: Protein biosynthesis > mRNA quality control > NGD No-Go Decay > DOM34-HBS1 aberrant mRNA detection complex
Species: Saccharum spontaneum
Database: MapMan bin assignment (PLAZA 5.0)
Identifier: 17.3.3.1
Parent bin: Protein biosynthesis > mRNA quality control > NGD No-Go Decay
Child terms with annotated genes: Protein biosynthesis > mRNA quality control > NGD No-Go Decay > DOM34-HBS1 aberrant mRNA detection complex > component DOM34/LML1 (4); Protein biosynthesis > mRNA quality control > NGD No-Go Decay > DOM34-HBS1 aberrant mRNA detection complex > GTPase component HBS1/SPL33/SKI7 (3)

Protein biosynthesis > mRNA quality control > NGD No-Go Decay > DOM34-HBS1 aberrant mRNA detection complex > component DOM34/LML1 (4):
- Sspon.05G0021950-2D
- Sspon.05G0002080-2B
- Sspon.05G0002080-3D
- Sspon.05G0002080-1A

Protein biosynthesis > mRNA quality control > NGD No-Go Decay > DOM34-HBS1 aberrant mRNA detection complex > GTPase component HBS1/SPL33/SKI7 (3):
- Sspon.05G0000850-2D
- Sspon.05G0004120-1A
- Sspon.05G0004120-2D
